Organism: Chromohalobacter israelensis DSM 3043. Proteins placed by automatic annotation (unreviewed entries).

Sub-pathway: D-glyceraldehyde 3-phosphate and glycerone phosphate from D-glucose
Step 3 of 4: diphosphate--fructose-6-phosphate 1-phosphotransferase (EC 2.7.1.90). Genes: pfp (Csal_1534, Q1QXC1)
  beta-D-fructose 6-phosphate + diphosphate = beta-D-fructose 1,6-bisphosphate + phosphate + H(+) [RHEA:13613]
Step 4 of 4: fructose-bisphosphate aldolase (EC 4.1.2.13). Genes: Csal_0370 (Q1R0M6)
  beta-D-fructose 1,6-bisphosphate = D-glyceraldehyde 3-phosphate + dihydroxyacetone phosphate [RHEA:14729]

Sub-pathway: pyruvate from D-glyceraldehyde 3-phosphate
Step 2 of 5: phosphoglycerate kinase (EC 2.7.2.3). Genes: pgk (Csal_0371, Q1R0M5)
  (2R)-3-phosphoglycerate + ATP = (2R)-3-phospho-glyceroyl phosphate + ADP [RHEA:14801]
Step 5 of 5: pyruvate kinase (EC 2.7.1.40). Genes: Csal_1559 (Q1QX96)
  pyruvate + ATP = phosphoenolpyruvate + ADP + H(+) [RHEA:18157]

Pathway: glycolysis (carbohydrate degradation) in Chromohalobacter israelensis DSM 3043.
